Sec pathway in Mycoplasmopsis pulmonis NCTC10139

Genome GCF_900660575.1 (Mycoplasmota); 6 of 9 orthologous groups present.

- SecA, Preprotein translocase subunit SecA (COG0653): EXC36_RS00380 (WP_129689974.1, 867 aa)
- SecE, Preprotein translocase subunit SecE (COG0690): EXC36_RS00785 (WP_010924985.1, 89 aa)
- SecY, Preprotein translocase subunit SecY (COG0201): EXC36_RS02830 (WP_010925369.1, 474 aa)
- Srp, Signal recognition particle GTPase Srp/Ffh (COG0541): EXC36_RS01625 (WP_010925146.1, 449 aa)
- FtsY, Signal recognition particle GTPase FtsY (COG0552): EXC36_RS03390 (WP_010925475.1, 373 aa)
- YidC, Membrane protein insertase Oxa1/YidC/SpoIIIJ (COG0706): EXC36_RS00635 (WP_129689994.1, 608 aa)
Not found in this genome: SecB (COG1952), SecG (COG1314), Oxa1 (COG1422)
